A KEGG organism pathway
Organism: Paenibacillus graminis (Prokaryotes > Bacteria > Bacilli > Paenibacillus)
Genes are placed on KEGG's reference pathway by orthology. The organism may not use every step.

## Interactions and regulation (reference wiring, genes placed by orthology)
* PGRAT_13235 [agrC] activates PGRAT_13240 [agrA] by phosphorylation.
* PGRAT_13240 [agrA] induces expression of PGRAT_13240 [agrA], PGRAT_13235 [agrC] and PGRAT_13070 [agrB]/PGRAT_19115 [agrB]/PGRAT_23875 [agrB].
* PGRAT_07060 [luxS] is linked to R-THMF (relation type not given).
* PGRAT_13070 [agrB]/PGRAT_19115 [agrB]/PGRAT_23875 [agrB] is linked to PGRAT_13235 [agrC] via GBAP.
* PGRAT_00595 [spo0F] activates PGRAT_21705 [spo0A] by phosphorylation.
* PGRAT_25695 [spo0B] activates PGRAT_21705 [spo0A] by phosphorylation.
* PGRAT_04070 [nisK]/PGRAT_11275 [nisK] activates PGRAT_04075 [nisR]/PGRAT_07940 [nisR]/PGRAT_11270 [nisR] by phosphorylation.
* PGRAT_04075 [nisR]/PGRAT_07940 [nisR]/PGRAT_11270 [nisR] induces expression of PGRAT_04070 [nisK]/PGRAT_11275 [nisK], PGRAT_04075 [nisR]/PGRAT_07940 [nisR]/PGRAT_11270 [nisR], PGRAT_04090 [nisF]/PGRAT_11255 [nisF], PGRAT_04085 [nisE]/PGRAT_11260 [nisE] and PGRAT_04080 [nisG]/PGRAT_11265 [nisG].

## Genes
* PGRAT_07060: S-ribosylhomocysteinase [K07173; EC 4.4.1.21]
* PGRAT_13755: RNA chaperone Hfq [K03666]
* PGRAT_17605: RNA-binding protein Hfq [K03666]
* PGRAT_20840: anthranilate synthase [K01657; EC 4.1.3.27]
* PGRAT_25570: XRE family transcriptional regulator [K07667]
* PGRAT_01680: ABC transporter substrate-binding protein [K02055]
* PGRAT_01905: ABC transporter substrate-binding protein [K02055]
* PGRAT_01670: polyamine ABC transporter permease [K02053]
* PGRAT_01915: ABC transporter permease [K02053]
* PGRAT_01685: ABC transporter permease [K02054]
* PGRAT_01910: ABC transporter permease [K02054]
* PGRAT_01675: ABC transporter [K02052]
* PGRAT_01920: ABC transporter ATP-binding protein [K02052]
* PGRAT_06745: ethanolamine utilization protein EutJ [K01999]
* PGRAT_06725: ABC transporter permease [K01997]
* PGRAT_06730: ABC transporter [K01998]
* livG (PGRAT_06735): leucine/isoleucine/valine transporter ATP-binding subunit [K01995]
* PGRAT_06740: amino acid ABC transporter ATPase [K01996]
* PGRAT_27330: beta-lactamase [K13075; EC 3.1.1.81]
* PGRAT_22180: Crp/Fnr family transcriptional regulator [K10914]
* PGRAT_08320: beta-mannosidase [K01218; EC 3.2.1.78]
* PGRAT_09255: hypothetical protein [K01218; EC 3.2.1.78]
* PGRAT_24340: glycosyl hydrolase [K01218; EC 3.2.1.78]
* PGRAT_14795: GTP cyclohydrolase [K01497; EC 3.5.4.25]
* PGRAT_21175: 5-amino-6-(5-phosphoribosylamino)uracil reductase [K11752; EC 3.5.4.26, 1.1.1.193]
* PGRAT_15600: membrane protein [K09936]
* PGRAT_15610: membrane protein [K09936]
* PGRAT_13070: hypothetical protein [K07813]
* PGRAT_19115: hypothetical protein [K07813]
* PGRAT_23875: hypothetical protein [K07813]
* PGRAT_13235: hypothetical protein [K07706; EC 2.7.13.3]
* PGRAT_13240: hypothetical protein [K07707]
* PGRAT_24640: peptide-binding protein [K15580]
* PGRAT_24635: peptide ABC transporter permease [K15581]
* PGRAT_24630: diguanylate cyclase [K15582]
* PGRAT_14125: peptide ABC transporter ATP-binding protein [K15583]
* PGRAT_24625: peptide ABC transporter ATP-binding protein [K15583]
* PGRAT_24620: peptide ABC transporter ATP-binding protein [K10823]
* PGRAT_01775: peptide ABC transporter substrate-binding protein [K02035]
* PGRAT_04545: peptide ABC transporter substrate-binding protein [K02035]
* PGRAT_05695: peptide ABC transporter substrate-binding protein [K02035]
* PGRAT_16535: peptide ABC transporter substrate-binding protein [K02035]
* PGRAT_20335: ABC transporter substrate-binding protein [K02035]
* PGRAT_21485: peptide ABC transporter substrate-binding protein [K02035]
* PGRAT_22850: nickel ABC transporter substrate-binding protein [K02035]
* PGRAT_32405: peptide ABC transporter substrate-binding protein [K02035]
* PGRAT_01780: peptide permease [K02033]
* PGRAT_04550: diguanylate cyclase [K02033]
* PGRAT_05700: peptide ABC transporter permease [K02033]
* PGRAT_16530: peptide ABC transporter permease [K02033]
* PGRAT_20330: diguanylate cyclase [K02033]
* PGRAT_21495: peptide ABC transporter permease [K02033]
* PGRAT_22870: nickel transporter permease NikB [K02033]
* PGRAT_01785: peptide ABC transporter permease [K02034]
* PGRAT_04555: peptide ABC transporter permease [K02034]
* PGRAT_05705: peptide ABC transporter permease [K02034]
* PGRAT_16525: nickel ABC transporter permease [K02034]
* PGRAT_20325: peptide ABC transporter permease [K02034]
* PGRAT_21490: peptide ABC transporter permease [K02034]
* nikC (PGRAT_22865): nickel transporter permease NikC [K02034]
* PGRAT_01790: peptide ABC transporter ATP-binding protein [K02031]
* PGRAT_04560: peptide ABC transporter ATP-binding protein [K02031]
* PGRAT_05685: peptide ABC transporter ATP-binding protein [K02031]
* PGRAT_16520: peptide ABC transporter ATPase [K02031]
* PGRAT_20320: peptide ABC transporter ATPase [K02031]
* PGRAT_21475: peptide ABC transporter ATP-binding protein [K02031]
* PGRAT_01795: peptide ABC transporter substrate-binding protein [K02032]
* PGRAT_04565: peptide ABC transporter substrate-binding protein [K02032]
* PGRAT_05690: peptide ABC transporter ATPase [K02032]
* PGRAT_16515: ABC transporter [K02032]
* PGRAT_20315: peptide ABC transporter substrate-binding protein [K02032]
* PGRAT_21470: peptide ABC transporter substrate-binding protein [K02032]
* PGRAT_22855: peptide ABC transporter ATPase [K02032]
* PGRAT_32505: membrane protein [K03217]
* PGRAT_19705: hypothetical protein [K07680; EC 2.7.13.3]
* PGRAT_29425: preprotein translocase subunit SecE [K03073]
* PGRAT_00930: preprotein translocase subunit SecG [K03075]
* PGRAT_29230: preprotein translocase subunit SecY [K03076]
* PGRAT_25455: preprotein translocase subunit YajC [K03210]
* secA (PGRAT_29885): preprotein translocase subunit SecA [K03070; EC 7.4.2.8]
* PGRAT_14685: cell division protein FtsY [K03110]
* PGRAT_18810: signal recognition particle [K03106; EC 3.6.5.4]
* PGRAT_30020: chemotaxis protein CheY [K07692]
* PGRAT_00595: CheY-like receiver [K02490]
* PGRAT_25695: hypothetical protein [K06375; EC 2.7.-.-]
* PGRAT_21705: chemotaxis protein CheY [K07699]
* PGRAT_04070: histidine kinase [K20487; EC 2.7.13.3]
* PGRAT_11275: histidine kinase [K20487; EC 2.7.13.3]
* PGRAT_04075: multidrug ABC transporter [K20488]
* PGRAT_07940: regulatory protein [K20488]
* PGRAT_11270: chemotaxis protein CheY [K20488]
* PGRAT_04090: lantibiotic ABC transporter ATP-binding protein [K20490]
* PGRAT_11255: lantibiotic ABC transporter ATP-binding protein [K20490]
* PGRAT_04085: permease [K20491]
* PGRAT_11260: multidrug ABC transporter permease [K20491]
* PGRAT_04080: permease [K20492]
* PGRAT_11265: hypothetical protein [K20492]

The pathway described above: Quorum sensing - Paenibacillus graminis
KEGG pathway pgm02024
Class: Cellular Processes > Cellular community - prokaryotes

Quorum sensing (QS) is a regulatory system that allows bacteria to share information about cell density and adjust gene expression accordingly. All QS bacteria produce and release chemical signal molecules called autoinducers (AIs) that increase in concentration as a function of cell density. The most commonly studied AIs belong to one of the following three categories: acylated homoserine lactones, also referred to as AI-1, used by Gram-negative bacteria; peptide signals, used by Gram-positive bacteria; and AI-2, used by both Gram-negative and Gram-positive bacteria. QS can be divided into at least 4 steps: production of AIs by the bacterial cell; release of AIs, either actively or passively, into the surrounding environment; recognition of AIs by specific receptors; and leading to changes in gene regulation once they exceed a threshold concentration. The processes controlled by QS include virulence, competence, conjugation, antibiotic production, motility, sporulation, and biofilm formation.
